Mureine biosynthesis in Candidatus Pseudothioglobus singularis PS1

Genome GCF_001281385.1 (Gammaproteobacteria); 10 of 11 orthologous groups present.

- MurA, UDP-N-acetylglucosamine enolpyruvyl transferase (COG0766; EC 2.5.1.7): W908_RS05435 (WP_053820262.1, 419 aa)
  phosphoenolpyruvate + UDP-N-acetyl-alpha-D-glucosamine = UDP-N-acetyl-3-O-(1-carboxyvinyl)-alpha-D-glucosamine + phosphate
- MurB, UDP-N-acetylmuramate dehydrogenase (COG0812; 1.3.1.98): W908_RS02570 (WP_200908878.1, 277 aa)
  UDP-N-acetyl-alpha-D-muramate + NADP(+) = UDP-N-acetyl-3-O-(1-carboxyvinyl)-alpha-D-glucosamine + NADPH + H(+)
- MurC, UDP-N-acetylmuramate-alanine ligase (COG0773; EC 6.3.2.8): W908_RS02575 (WP_053819796.1, 469 aa)
  UDP-N-acetyl-alpha-D-muramate + L-alanine + ATP = UDP-N-acetyl-alpha-D-muramoyl-L-alanine + ADP + phosphate + H(+)
- MurD, UDP-N-acetylmuramoylalanine-D-glutamate ligase (COG0771; EC 6.3.2.9): W908_RS02530 (WP_053819787.1, 434 aa)
  UDP-N-acetyl-alpha-D-muramoyl-L-alanine + D-glutamate + ATP = UDP-N-acetyl-alpha-D-muramoyl-L-alanyl-D-glutamate + ADP + phosphate + H(+)
- MurE, UDP-N-acetylmuramyl tripeptide synthase (COG0769; EC 6.3.2.13): W908_RS01325 (WP_053819642.1, 462 aa)
  UDP-N-acetyl-alpha-D-muramoyl-L-alanyl-D-glutamate + meso-2,6-diaminopimelate + ATP = UDP-N-acetyl-alpha-D-muramoyl-L-alanyl-gamma-D-glutamyl-meso-2,6-diaminopimelate + ADP + phosphate + H(+)
- MurF, UDP-N-acetylmuramyl pentapeptide synthase (COG0770; EC 6.3.2.10): W908_RS01320 (WP_053819641.1, 442 aa)
  UDP-N-acetyl-alpha-D-muramoyl-L-alanyl-gamma-D-glutamyl-L-lysine + D-alanyl-D-alanine + ATP = UDP-N-acetyl-alpha-D-muramoyl-L-alanyl-gamma-D-glutamyl-L-lysyl-D-alanyl-D-alanine + ADP + phosphate + H(+)
- Rfe, UDP-N-acetylmuramyl pentapeptide phosphotransferase/UDP-N-acetylglucosamine-1-phosphate transferase (COG0472; EC 2.7.8.13): W908_RS06455 (WP_053820423.1, 361 aa)
  UDP-N-acetyl-alpha-D-muramoyl-L-alanyl-gamma-D-glutamyl-L-lysyl-D-alanyl-D-alanine + di-trans,octa-cis-undecaprenyl phosphate = Mur2Ac(oyl-L-Ala-gamma-D-Glu-L-Lys-D-Ala-D-Ala)-di-trans,octa-cis-undecaprenyl diphosphate + UMP
- MurG, UDP-N-acetylglucosamine:LPS N-acetylglucosamine transferase (COG0707; EC 2.4.1.227): W908_RS03995 (WP_053820024.1, 341 aa)
  Mur2Ac(oyl-L-Ala-gamma-D-Glu-L-Lys-D-Ala-D-Ala)-di-trans,octa-cis-undecaprenyl diphosphate + UDP-N-acetyl-alpha-D-glucosamine = beta-D-GlcNAc-(1->4)-Mur2Ac(oyl-L-Ala-gamma-D-Glu-L-Lys-D-Ala-D-Ala)-di-trans,octa-cis-undecaprenyl diphosphate + UDP + H(+)
- DdlA, D-alanine-D-alanine ligase (COG1181; EC 6.3.2.4): W908_RS02565 (WP_053819794.1, 292 aa)
  2 D-alanine + ATP = D-alanyl-D-alanine + ADP + phosphate + H(+)
- Alr, Alanine racemase (COG0787; EC 5.1.1.1): W908_RS04640 (WP_053820128.1, 359 aa)
  L-alanine = D-alanine
Not found in this genome: MurI (COG0796)
